[NiFe] hydrogenase maturation in Plasticicumulans acidivorans

Class: Protein modification. Proteins placed by automatic annotation (unreviewed entries).

Member. Genes: C7443_102379 (A0A317N026)
  C-terminal L-cysteinyl-[HypE protein] + carbamoyl phosphate + ATP + H2O = C-terminal S-carboxamide-L-cysteinyl-[HypE protein] + AMP + phosphate + diphosphate + H(+) [RHEA:55636]
